Heparan sulfate biosynthesis in Cettia cetti

Class: Glycan metabolism. Proteins placed by automatic annotation (unreviewed entries).

Member: [heparan sulfate]-glucosamine N-sulfotransferase (EC 2.8.2.8). Genes: Ndst1 (CETCET_R07696, A0A7L3Q9S2)
  alpha-D-glucosaminyl-[heparan sulfate](n) + 3'-phosphoadenylyl sulfate = N-sulfo-alpha-D-glucosaminyl-[heparan sulfate](n) + adenosine 3',5'-bisphosphate + 2 H(+) [RHEA:21980]
Member: protein xylosyltransferase (EC 2.4.2.26). Genes: Xylt2 (CETCET_R10708, A0A7L3Q7B6), Xylt1 (CETCET_R00975, A0A7L3R220)
  L-seryl-[protein] + UDP-alpha-D-xylose = 3-O-(beta-D-xylosyl)-L-seryl-[protein] + UDP + H(+) [RHEA:50192]
Other members. Genes: Ndst2 (CETCET_R12118, A0A7L3QI93), Ndst4 (CETCET_R00216, A0A7L3R1V8)
